One subsystem of AGORA2 Gordonia terrae NBRC 100016, a genome-scale metabolic model of Gordonia terrae NBRC 100016, version 2.01: 30 reactions and 85 genes.
Reactions are grouped by the subsystem they have in other AGORA2 strains.

- Ethanol + NAD+ ⇌ Acetaldehyde + H+ + NADH in the cytoplasm. alcohol dehydrogenase (ethanol) (EC 1.1.1.1, 1.1.1.71), encoded by g.241256.CDS.2225 or g.241256.CDS.3703 or g.241256.CDS.1842 or g.241256.CDS.1314 or g.241256.CDS.1812 or g.241256.CDS.2937 or g.241256.CDS.2753 or g.241256.CDS.3280 or g.241256.CDS.1139 or g.241256.CDS.4371 or g.241256.CDS.2056 or g.241256.CDS.3650 or g.241256.CDS.2955 or g.241256.CDS.4907 or g.241256.CDS.4371 or g.241256.CDS.1139 or g.241256.CDS.3650 or g.241256.CDS.2056 or g.241256.CDS.2955 or g.241256.CDS.4907 or g.241256.CDS.2225 or g.241256.CDS.1842 or g.241256.CDS.3703 or g.241256.CDS.1314 or g.241256.CDS.1812 or g.241256.CDS.2937 or g.241256.CDS.2753 or g.241256.CDS.3280.
- Acetaldehyde + H2O + NAD+ → Acetate + 2 H+ + NADH in the cytoplasm. Aldehyde Dehydrogenase (Acetaldehyde, NAD) (EC 1.2.1.3, 1.2.1.5), encoded by g.241256.CDS.3522 or g.241256.CDS.4291 or g.241256.CDS.3072 or g.241256.CDS.809 or g.241256.CDS.4733 or g.241256.CDS.3574 or g.241256.CDS.4252 or g.241256.CDS.1169 or g.241256.CDS.5039 or g.241256.CDS.921 or g.241256.CDS.4501 or g.241256.CDS.1283 or g.241256.CDS.1568 or g.241256.CDS.1808 or g.241256.CDS.3767 or g.241256.CDS.2638 or g.241256.CDS.2237 or g.241256.CDS.2871 or g.241256.CDS.4691 or g.241256.CDS.2956 or g.241256.CDS.3477 or g.241256.CDS.1221 or g.241256.CDS.1953 or g.241256.CDS.2064 or g.241256.CDS.2965.
- Acetate + ATP + CoA → Acetyl-CoA + AMP + Diphosphate in the cytoplasm. Acetyl Coenzyme A Synthetase (EC 6.2.1.1), encoded by g.241256.CDS.2562 or g.241256.CDS.4083 or g.241256.CDS.1034.
- S-Acetyldihydrolipoamide + CoA ⇌ Acetyl-CoA + dihydrolipoamide in the cytoplasm. pyruvate dehydrogenase (dihydrolipoamide) reversible (EC 2.3.1.12), encoded by g.241256.CDS.2301 or g.241256.CDS.1453.
- dihydrolipoamide + NAD+ → H+ + lipoamide + NADH in the cytoplasm. pyruvate dehydrogenase (dihydrolipoamide dehydrogenase) (EC 1.8.1.4), encoded by g.241256.CDS.1937 or g.241256.CDS.2768 or g.241256.CDS.4384 or g.241256.CDS.404.
- D-Glycerate 2-phosphate ⇌ H2O + Phosphoenolpyruvate in the cytoplasm. Enolase (EC 4.2.1.11), encoded by 1089454.3.4049_3.peg.
- ADP + H+ + Phosphoenolpyruvate → ATP + Pyruvate in the cytoplasm. Pyruvate Kinase (EC 2.7.1.40), encoded by 1089454.3.1288_36.peg or 1089454.3.4591_36.peg.
- L-lactate + NAD+ ⇌ H+ + NADH + Pyruvate in the cytoplasm. L-Lactate Dehydrogenase (EC 1.1.1.27), encoded by g.241256.CDS.4671 or g.241256.CDS.821 or g.241256.CDS.2010 or g.241256.CDS.1930 or g.241256.CDS.2010 or g.241256.CDS.1930 or g.241256.CDS.4671 or g.241256.CDS.821.
- ATP + phosphate + Pyruvate → AMP + H+ + Phosphoenolpyruvate + Diphosphate in the cytoplasm. Pyruvate,phosphate dikinase. (EC 2.7.9.1), encoded by g.241256.CDS.1192 or g.241256.CDS.4675 or g.241256.CDS.3165.
- ATP + H2O + Pyruvate → AMP + 2 H+ + Phosphoenolpyruvate + phosphate in the cytoplasm. phosphoenolpyruvate synthase (EC 2.7.9.2), encoded by g.241256.CDS.3414 or g.241256.CDS.3729 or g.241256.CDS.1120.
- ATP + D-Fructose 1-phosphate → ADP + D-Fructose 1,6-bisphosphate + H+ in the cytoplasm. fructose-1-phosphate kinase (EC 2.7.1.56), encoded by g.241256.CDS.665 and unknown gene.
- D-Fructose 1,6-bisphosphate ⇌ Dihydroxyacetone phosphate + Glyceraldehyde 3-phosphate in the cytoplasm. Fructose-Bisphosphate Aldolase (EC 4.1.2.13), encoded by 1089454.3.2751_5.peg.
- Dihydroxyacetone phosphate ⇌ Glyceraldehyde 3-phosphate in the cytoplasm. Triose-Phosphate Isomerase (EC 5.3.1.1), encoded by 1089454.3.3358_45.peg.
- Glyceraldehyde 3-phosphate + NAD+ + phosphate ⇌ 3-Phospho-D-glyceroyl phosphate + H+ + NADH in the cytoplasm. Glyceraldehyde-3-Phosphate Dehydrogenase (EC 1.2.1.12, 1.2.1.59), encoded by 1089454.3.3360_11.peg.
- 3-Phospho-D-glyceroyl phosphate + H2O → 3-Phospho-D-glycerate + H+ + phosphate in the cytoplasm. Acylphosphatase (EC 3.6.1.7), encoded by g.241256.CDS.686.
- 3-Phospho-D-glycerate + ATP ⇌ 3-Phospho-D-glyceroyl phosphate + ADP in the cytoplasm. Phosphoglycerate Kinase (EC 2.7.2.3), encoded by 1089454.3.3359_30.peg.
- 3-Phospho-D-glyceroyl phosphate ⇌ 2,3-bisphosphonato-D-glycerate(5-) + H+ in the cytoplasm. Diphosphoglyceromutase (EC 5.4.2.4), encoded by g.241256.CDS.240.
- D-Glycerate 2-phosphate ⇌ 3-Phospho-D-glycerate in the cytoplasm. Phosphoglycerate Mutase (EC 5.4.2.1, 5.4.2.11, 5.4.2.12), encoded by 1089454.3.1414_33.peg or 1089454.3.2100_33.peg or 1089454.3.3067_33.peg or 1089454.3.4163_33.peg or 1089454.3.4164_33.peg or 1089454.3.4441_33.peg or 1089454.3.629_33.peg.
- D-Fructose 1,6-bisphosphate + H2O → D-Fructose 6-phosphate + phosphate in the cytoplasm. Fructose-Bisphosphatase (EC 3.1.3.11), encoded by 1089454.3.863_10.peg.
- beta-D-glucose 6-phosphate ⇌ D-Fructose 6-phosphate in the cytoplasm. beta-D-Glucose 6-phosphate ketol-isomerase (EC 5.3.1.9), encoded by g.241256.CDS.1323.
- ATP + D-Fructose 6-phosphate → ADP + D-Fructose 1,6-bisphosphate + H+ in the cytoplasm. Phosphofructokinase (EC 2.7.1.11), encoded by 1089454.3.819_22.peg.
- D-Glucose 6-phosphate ⇌ D-Fructose 6-phosphate in the cytoplasm. Glucose-6-Phosphate Isomerase (EC 5.3.1.9), encoded by 1089454.3.1539_27.peg.
- ATP + D-Glucose 1-phosphate + H+ → ADP alpha-D-glucoside(2-) + Diphosphate in the cytoplasm. glucose-1-phosphate adenylyltransferase (EC 2.7.7.27), encoded by (g.241256.CDS.1322 or g.241256.CDS.244) and unknown gene.
- ATP + D-glucose → ADP + D-Glucose 6-phosphate + H+ in the cytoplasm. Hexokinase (D-Glucose:ATP) (EC 2.7.1.1, 2.7.1.2), no gene assigned.
- D-Glucose 6-phosphate ⇌ beta-D-glucose 6-phosphate in the cytoplasm. alpha-D-Glucose 6-phosphate ketol-isomerase (EC 5.3.1.9), encoded by g.241256.CDS.1323.
- beta D-Glucose 1-phosphate ⇌ beta-D-glucose 6-phosphate in the cytoplasm. phosphoglucomutase (EC 5.4.2.2), encoded by g.241256.CDS.44 or g.241256.CDS.44.
- D-Glucose 1-phosphate ⇌ D-Glucose 6-phosphate in the cytoplasm. Phosphoglucomutase (EC 5.4.2.2, 5.4.2.5, 5.4.2.8), encoded by g.241256.CDS.4198 or g.241256.CDS.44.
- GTP + Oxaloacetate → CO2 + GDP + Phosphoenolpyruvate in the cytoplasm. Phosphoenolpyruvate Carboxykinase (GTP) (EC 4.1.1.32), encoded by 1089454.3.5091_21.peg.
- ATP + D-Tagatose 6-phosphate → ADP + H+ + D-Tagatose 1,6-biphosphate in the cytoplasm. Phosphofructokinase (EC 2.7.1.11), encoded by (g.241256.CDS.665 and unknown gene) or g.241256.CDS.1489.
- D-Glyceraldehyde + H2O + NAD+ ⇌ D-glycerate + 2 H+ + NADH in the cytoplasm. D-Glyceraldehyde:NAD+ Oxidoreductase Ec:1.2.1.3, encoded by g.241256.CDS.3767 or g.241256.CDS.2638 or g.241256.CDS.2871 or g.241256.CDS.2237 or g.241256.CDS.4691 or g.241256.CDS.2956 or g.241256.CDS.3477 or g.241256.CDS.1953 or g.241256.CDS.1221 or g.241256.CDS.2064 or g.241256.CDS.2965 or g.241256.CDS.5039 or g.241256.CDS.921 or g.241256.CDS.4501 or g.241256.CDS.1283 or g.241256.CDS.1808 or g.241256.CDS.1568 or g.241256.CDS.4733 or g.241256.CDS.3574 or g.241256.CDS.4252 or g.241256.CDS.1169 or g.241256.CDS.3522 or g.241256.CDS.4291 or g.241256.CDS.3072 or g.241256.CDS.809.

Genes: g.241256.CDS.2562, g.241256.CDS.4083, g.241256.CDS.1034, g.241256.CDS.686, g.241256.CDS.2225, g.241256.CDS.3703, g.241256.CDS.1842, g.241256.CDS.1314, g.241256.CDS.1812, g.241256.CDS.2937, g.241256.CDS.2753, g.241256.CDS.3280, g.241256.CDS.1139, g.241256.CDS.4371, g.241256.CDS.2056, g.241256.CDS.3650, g.241256.CDS.2955, g.241256.CDS.4907, g.241256.CDS.3522, g.241256.CDS.4291, g.241256.CDS.3072, g.241256.CDS.809, g.241256.CDS.4733, g.241256.CDS.3574, g.241256.CDS.4252, g.241256.CDS.1169, g.241256.CDS.5039, g.241256.CDS.921, g.241256.CDS.4501, g.241256.CDS.1283, g.241256.CDS.1568, g.241256.CDS.1808, g.241256.CDS.3767, g.241256.CDS.2638, g.241256.CDS.2237, g.241256.CDS.2871, g.241256.CDS.4691, g.241256.CDS.2956, g.241256.CDS.3477, g.241256.CDS.1221, g.241256.CDS.1953, g.241256.CDS.2064, g.241256.CDS.2965, g.241256.CDS.240, 1089454.3.4049_3.peg, 1089454.3.2751_5.peg, 1089454.3.863_10.peg, g.241256.CDS.665, g.241256.CDS.1323, 1089454.3.3360_11.peg, g.241256.CDS.1322, g.241256.CDS.244, g.241256.CDS.4671, g.241256.CDS.821, g.241256.CDS.2010, g.241256.CDS.1930, g.241256.CDS.2301, g.241256.CDS.1453, g.241256.CDS.1937, g.241256.CDS.2768, g.241256.CDS.4384, g.241256.CDS.404, 1089454.3.5091_21.peg, 1089454.3.819_22.peg, g.241256.CDS.1489, 1089454.3.1539_27.peg, 1089454.3.3359_30.peg, 1089454.3.1414_33.peg, 1089454.3.2100_33.peg, 1089454.3.3067_33.peg, 1089454.3.4163_33.peg, 1089454.3.4164_33.peg, 1089454.3.4441_33.peg, 1089454.3.629_33.peg, g.241256.CDS.4198, g.241256.CDS.44, g.241256.CDS.1192, g.241256.CDS.4675, g.241256.CDS.3165, g.241256.CDS.3414, g.241256.CDS.3729, g.241256.CDS.1120, 1089454.3.1288_36.peg, 1089454.3.4591_36.peg, 1089454.3.3358_45.peg

Subsystem: Glycolysis/gluconeogenesis